MapMan bin: Nucleotide metabolism > pyrimidines > de novo biosynthesis > CTP synthetase
Species: Lotus japonicus
Database: MapMan bin assignment (PLAZA 5.0)
Identifier: 6.2.1.6
Parent bin: Nucleotide metabolism > pyrimidines > de novo biosynthesis

Genes assigned to this bin (4):
- Lj3g0003356
- Lj3g0019438
- Lj4g0025021
- Lj5g0004240
